L-cysteine biosynthesis in Cuscuta campestris

Class: Amino-acid biosynthesis. Proteins placed by automatic annotation (unreviewed entries).

Other members. Genes: CCAM_LOCUS8747 (A0A484KM00), CCAM_LOCUS11553 (A0A484L058), CCAM_LOCUS16278 (A0A484LDH6), CCAM_LOCUS23150 (A0A484LZ39), CCAM_LOCUS29924 (A0A484MJ86), CCAM_LOCUS35273 (A0A484MYF0), CCAM_LOCUS41493 (A0A484NGV8), CCAM_LOCUS44300 (A0A484NRD2)
